Pentose and glucuronate interconversions in Komagataella pastoris (genes given as their S. cerevisiae orthologs)
Subsystem of ecModel_batch (Yeast-Species-GEMs, ec_Komagataella_pastoris_GEM), a genome-scale metabolic model of Komagataella pastoris (genes given as their S. cerevisiae orthologs). It holds 25 reactions and 10 genes.

- L-galactonate => H2O + 2-dehydro-3-deoxy-L-galactonate in the cytoplasm. L-galactonate hydro-lyase (2-dehydro-3-deoxy-L-galactonate-forming) (EC 4.2.1.146), encoded by PAS_chr4_0572.
- D-glyceraldehyde + H+ + NADPH => pmet_r_0164 in the cytoplasm. alcohol dehydrogenase (glycerol, NADP) (arm), encoded by GCY1 [YOR120W] or GRE3 [YHR104W].
- pmet_r_0164 + 1.3741e-05 prot_P14065 => glycerol + NADP(+) in the cytoplasm. alcohol dehydrogenase (glycerol, NADP) (No1), encoded by GCY1 [YOR120W].
- pmet_r_0164 + 8.5734e-10 prot_P38715 => glycerol + NADP(+) in the cytoplasm. alcohol dehydrogenase (glycerol, NADP) (No2), encoded by GRE3 [YHR104W].
- 2-methylbutanal + H+ + NADPH => pmet_r_0168 in the cytoplasm. aldehyde dehydrogenase (2-methylbutanol, NADP) (arm), encoded by ADH7 [YCR105W] or GCY1 [YOR120W].
- pmet_r_0168 + 1.7581e-06 prot_P25377 => 2-methylbutanol + NADP(+) in the cytoplasm. aldehyde dehydrogenase (2-methylbutanol, NADP) (No1), encoded by ADH7 [YCR105W].
- 1.3741e-05 prot_P14065 + pmet_r_0168 => 2-methylbutanol + NADP(+) in the cytoplasm. aldehyde dehydrogenase (2-methylbutanol, NADP) (No2), encoded by GCY1 [YOR120W].
- H+ + NADPH + phenylacetaldehyde + 1.7581e-06 prot_P25377 => 2-phenylethanol + NADP(+) in the cytoplasm. aldehyde dehydrogenase (2-phenylethanol, NADP) (No1), encoded by ADH7 [YCR105W].
- 3-methylbutanal + H+ + NADPH + 2.8993e-08 prot_P25377 => isoamylol + NADP(+) in the cytoplasm. aldehyde dehydrogenase (isoamyl alcohol, NADP) (No1), encoded by ADH7 [YCR105W].
- H+ + isobutyraldehyde + NADPH + 1.7581e-06 prot_P25377 => isobutanol + NADP(+) in the cytoplasm. aldehyde dehydrogenase (isobutyl alcohol, NADP) (No1), encoded by ADH7 [YCR105W].
- H+ + L-arabinose + NADPH + 1.0443e-06 prot_P38715 => L-arabinitol + NADP(+) in the cytoplasm. arabinose reductase (No1), encoded by GRE3 [YHR104W].
- D-glucitol + NAD + 4.9692e-07 prot_P35497 => D-fructose + H+ + NADH in the cytoplasm. D-sorbitol dehydrogenase (D-fructose producing) (No1), encoded by SOR1 [YJR159W].
- H+ + methylglyoxal + NADPH => pmet_r_0688 in the cytoplasm. L-lactaldehyde:NADP+ 1-oxidoreductase (arm), encoded by GRE3 [YHR104W] or YGL039W.
- 8.5734e-10 prot_P38715 + pmet_r_0688 => (S)-lactaldehyde + NADP(+) in the cytoplasm. L-lactaldehyde:NADP+ 1-oxidoreductase (No1), encoded by GRE3 [YHR104W].
- pmet_r_0688 + 8.5734e-10 prot_P53183 => (S)-lactaldehyde + NADP(+) in the cytoplasm. L-lactaldehyde:NADP+ 1-oxidoreductase (No2), encoded by YGL039W.
- L-glucitol + NAD + 4.9692e-07 prot_P35497 => H+ + L-sorbose + NADH in the cytoplasm. L-sorbitol dehydrogenase (L-sorbose-producing) (No1), encoded by SOR1 [YJR159W].
- D-xylose + H+ + NADPH + 8.5734e-10 prot_P38715 => NADP(+) + xylitol in the cytoplasm. xylose reductase (No1), encoded by GRE3 [YHR104W].
- NAD + xylitol + 4.9692e-07 prot_P35497 => D-xylulose + H+ + NADH in the cytoplasm. xylitol dehydrogenase (D-xyulose-forming) (No1), encoded by SOR1 [YJR159W].
- ATP + D-xylulose + 4.2088e-08 prot_P42826 => ADP + D-xylulose 5-phosphate + H+ in the cytoplasm. xylulokinase (No1), encoded by XKS1 [YGR194C].
- D-xylulose 5-phosphate + 2.1368e-07 prot_P46969 => D-ribulose 5-phosphate in the cytoplasm. ribulose 5-phosphate 3-epimerase (reversible) (No1), encoded by RPE1 [YJL121C].
- D-ribulose 5-phosphate + 3.9124e-08 prot_P46969 => D-xylulose 5-phosphate in the cytoplasm. ribulose 5-phosphate 3-epimerase (No1), encoded by RPE1 [YJL121C].
- NAD + D-arabinitol => H+ + NADH + D-ribulose in the cytoplasm. D-arabinitol:D+ 2-oxidoreductase (D-ribulose-forming) (EC 1.1.1.250), encoded by PAS_chr2-2_0019.
- H+ + NADH + D-ribulose => NAD + D-arabinitol in the cytoplasm. D-arabinitol:D+ 2-oxidoreductase (D-ribulose-forming) (reversible) (EC 1.1.1.250), encoded by PAS_chr2-2_0019.
- D-glucose 1-phosphate + H+ + UTP + 2.9728e-06 prot_P32861 => diphosphate + UDP-D-glucose in the cytoplasm. UTP-glucose-1-phosphate uridylyltransferase (No1), encoded by UGP1 [YKL035W].
- diphosphate + UDP-D-glucose + 4.3745e-05 prot_P32861 => D-glucose 1-phosphate + H+ + UTP in the cytoplasm. UTP-glucose-1-phosphate uridylyltransferase (reversible) (No1), encoded by UGP1 [YKL035W].